# Glycine, serine and threonine metabolism - Pragia fontium
KEGG pathway pfq00260
Organism: Pragia fontium (Prokaryotes > Bacteria > Enterobacteria > Pragia)
Genes are placed on KEGG's reference pathway by orthology. The organism may not use every step.
Class: Metabolism > Amino acid metabolism

[Threonine biosynthesis, aspartate => homoserine => threonine (module M00018, complete in this genome)]
1) L-Aspartate => 4-Phospho-L-aspartate. ATP + L-Aspartate <=> ADP + 4-Phospho-L-aspartate (R00480, EC 2.7.2.4). Catalysed by aspartate kinase: QQ39_15765; bifunctional aspartokinase / homoserine dehydrogenase 1: thrA (QQ39_03920); bifunctional aspartokinase / homoserine dehydrogenase 2: metL (QQ39_16750).
2) 4-Phospho-L-aspartate => L-Aspartate 4-semialdehyde. L-Aspartate 4-semialdehyde + Orthophosphate + NADP+ <=> 4-Phospho-L-aspartate + NADPH + H+ (R02291, EC 1.2.1.11). Catalysed by aspartate-semialdehyde dehydrogenase: QQ39_01115.
3) L-Aspartate 4-semialdehyde <=> L-Homoserine. L-Homoserine + NAD+ <=> L-Aspartate 4-semialdehyde + NADH + H+ (R01773, EC 1.1.1.3). Catalysed by bifunctional aspartokinase / homoserine dehydrogenase 1: thrA; bifunctional aspartokinase / homoserine dehydrogenase 2: metL. Alternatively: L-Homoserine + NADP+ <=> L-Aspartate 4-semialdehyde + NADPH + H+ (R01775, EC 1.1.1.3). Catalysed by bifunctional aspartokinase / homoserine dehydrogenase 1: thrA; bifunctional aspartokinase / homoserine dehydrogenase 2: metL.
4) L-Homoserine => O-Phospho-L-homoserine. ATP + L-Homoserine <=> ADP + O-Phospho-L-homoserine (R01771, EC 2.7.1.39). Catalysed by homoserine kinase: QQ39_03925.
5) O-Phospho-L-homoserine => L-Threonine. O-Phospho-L-homoserine + H2O <=> L-Threonine + Orthophosphate (R01466, EC 4.2.3.1). Catalysed by threonine synthase: QQ39_03930.

[Serine biosynthesis, glycerate-3P => serine (module M00020, complete in this genome)]
1) 3-Phospho-D-glycerate <=> 3-Phosphonooxypyruvate. 3-Phospho-D-glycerate + NAD+ <=> 3-Phosphonooxypyruvate + NADH + H+ (R01513, EC 1.1.1.95). Catalysed by D-3-phosphoglycerate dehydrogenase / 2-oxoglutarate reductase: QQ39_03185.
2) 3-Phosphonooxypyruvate <=> O-Phospho-L-serine. O-Phospho-L-serine + 2-Oxoglutarate <=> 3-Phosphonooxypyruvate + L-Glutamate (R04173, EC 2.6.1.52). Catalysed by phosphoserine aminotransferase: QQ39_11430.
3) O-Phospho-L-serine => L-Serine. O-Phospho-L-serine + H2O <=> L-Serine + Orthophosphate (R00582, EC 3.1.3.3). Catalysed by phosphoserine phosphatase: serB (QQ39_03850).

[Glycine cleavage system (module M00621, complete in this genome)]
1) Glycine + Lipoylprotein <=> [Protein]-S8-aminomethyldihydrolipoyllysine + CO2 (R03425, EC 1.4.4.2). Catalysed by glycine cleavage system P protein (glycine dehydrogenase): QQ39_03245.
2) [Protein]-S8-aminomethyldihydrolipoyllysine + Tetrahydrofolate <=> Dihydrolipoylprotein + 5,10-Methylenetetrahydrofolate + Ammonia (R04125, EC 2.1.2.10). Catalysed by glycine cleavage system T protein (aminomethyltransferase): gcvT (QQ39_03235).
3) Dihydrolipoylprotein => Lipoylprotein. Dihydrolipoylprotein + NAD+ <=> Lipoylprotein + NADH + H+ (R03815, EC 1.8.1.4). Catalysed by dihydrolipoyl dehydrogenase: QQ39_16700, QQ39_04600.
4) From the substrate of step 2: Glycine + Tetrahydrofolate => Ammonia + 5,10-Methylenetetrahydrofolate. Glycine + Tetrahydrofolate + NAD+ <=> 5,10-Methylenetetrahydrofolate + Ammonia + CO2 + NADH + H+ (R01221, EC 1.4.1.27). Catalysed by glycine cleavage system P protein (glycine dehydrogenase): QQ39_03245; dihydrolipoyl dehydrogenase: QQ39_16700, QQ39_04600; glycine cleavage system T protein (aminomethyltransferase): gcvT; glycine cleavage system H protein: QQ39_05640, QQ39_03240.

[Further reactions]
Glycine <=> L-Serine. 5,10-Methylenetetrahydrofolate + Glycine + H2O <=> Tetrahydrofolate + L-Serine (R00945, EC 2.1.2.1). Catalysed by glycine hydroxymethyltransferase: QQ39_13720.
L-Serine => Pyruvate. L-Serine <=> Pyruvate + Ammonia (R00220, EC 4.3.1.17, 4.3.1.19). Catalysed by L-serine dehydratase: QQ39_09245; threonine dehydratase: QQ39_00575, QQ39_17790.
Aminoacetone => Methylglyoxal. Aminoacetone + H2O + Oxygen <=> Methylglyoxal + Ammonia + Hydrogen peroxide (R02529, EC 1.4.3.4). Catalysed by monoamine oxidase: QQ39_15160.
L-Allothreonine => L-2-Amino-3-oxobutanoic acid. L-Allothreonine + NADP+ <=> L-2-Amino-3-oxobutanoic acid + NADPH + H+ (R10851, EC 1.1.1.381). Catalysed by 3-hydroxy acid dehydrogenase / malonic semialdehyde reductase: QQ39_09430.
L-Threonine => 2-Oxobutanoate. L-Threonine <=> 2-Oxobutanoate + Ammonia (R00996, EC 4.3.1.19). Catalysed by threonine dehydratase: QQ39_00575, QQ39_17790.
L-Serine <=> D-Serine (R00589, EC 5.1.1.10). Catalysed by amino-acid racemase: QQ39_11425; amino-acid racemase: QQ39_00895.
D-Serine <=> Pyruvate. D-Serine <=> Pyruvate + Ammonia (R00221, EC 4.3.1.18). Catalysed by D-serine dehydratase: QQ39_00500, QQ39_10010.
L-Serine => Phosphatidylserine. CDP-diacylglycerol + L-Serine <=> CMP + Phosphatidylserine (R01800, EC 2.7.8.8). Catalysed by CDP-diacylglycerol---serine O-phosphatidyltransferase: pssA (QQ39_13800).
L-Serine => L-Tryptophan. L-Serine + Indoleglycerol phosphate <=> L-Tryptophan + D-Glyceraldehyde 3-phosphate + H2O (R02722, EC 4.2.1.20). Catalysed by tryptophan synthase alpha chain: QQ39_08950; tryptophan synthase beta chain: QQ39_08955.
D-Glycerate <=> Hydroxypyruvate. D-Glycerate + NAD+ <=> Hydroxypyruvate + NADH + H+ (R01388, EC 1.1.1.29, 1.1.1.81). Catalysed by glycerate dehydrogenase: QQ39_02540; glyoxylate/hydroxypyruvate/2-ketogluconate reductase: QQ39_00610.
D-Glycerate <=> Hydroxypyruvate. D-Glycerate + NADP+ <=> Hydroxypyruvate + NADPH + H+ (R01392, EC 1.1.1.79, 1.1.1.81). Catalysed by glyoxylate/hydroxypyruvate/2-ketogluconate reductase: QQ39_00610.
D-Glycerate => 2-Phospho-D-glycerate. D-Glycerate + ATP <=> 2-Phospho-D-glycerate + ADP (R08572, EC 2.7.1.165). Catalysed by glycerate 2-kinase: QQ39_03405, QQ39_04705.
2-Phospho-D-glycerate <=> 3-Phospho-D-glycerate (R01518, EC 5.4.2.11, 5.4.2.12). Catalysed by 2,3-bisphosphoglycerate-dependent phosphoglycerate mutase: gpmA (QQ39_07425); 2,3-bisphosphoglycerate-independent phosphoglycerate mutase: QQ39_16995; 2,3-bisphosphoglycerate-dependent phosphoglycerate mutase: QQ39_03895.

[Modules complete in this genome]
Serine biosynthesis, glycerate-3P => serine (M00020)
Threonine biosynthesis, aspartate => homoserine => threonine (M00018)
Glycine cleavage system (M00621)
